Galactose metabolism in Dyadobacter koreensis

Class: Carbohydrate metabolism. Proteins placed by automatic annotation (unreviewed entries).

Member: UDP-glucose 4-epimerase (EC 5.1.3.2). Genes: SAMN04487995_4890 (A0A1H6Z2E4)
  UDP-alpha-D-glucose = UDP-alpha-D-galactose [RHEA:22168]
